Sesquiterpenoid and triterpenoid biosynthesis - Methylomonas paludis
KEGG pathway mpad00909
Organism: Methylomonas paludis (Prokaryotes > Bacteria > other Gammaproteobacteria > Methylomonas)
The steps and any description are KEGG's general ones. This genome's genes are matched to them by orthology.
Class: Metabolism > Metabolism of terpenoids and polyketides

[Reactions]
- Squalene <=> Diploptene (R07322, EC 5.4.99.17). Catalysed by squalene-hopene/tetraprenyl-beta-curcumene cyclase: shc (KEF85_15850).
- Squalene => Diplopterol. Squalene + H2O <=> Diplopterol (R07323, EC 4.2.1.129). Catalysed by squalene-hopene/tetraprenyl-beta-curcumene cyclase: shc.
